A KEGG organism pathway
Organism: Haloferax mediterranei (Prokaryotes > Archaea > Methanobacteriota > Haloferax)
Projected from a reference pathway through KEGG orthologs, so not all of it need apply to this organism.

[Reactions]
  L-Tyrosine => L-Tyrosyl-tRNA(Tyr). ATP + L-Tyrosine + tRNA(Tyr) <=> AMP + Diphosphate + L-Tyrosyl-tRNA(Tyr) (R02918, EC 6.1.1.1). Catalysed by tyrosyl-tRNA synthetase: tyrS (HFX_0147).
  L-Alanine => L-Alanyl-tRNA. ATP + L-Alanine + tRNA(Ala) <=> AMP + Diphosphate + L-Alanyl-tRNA (R03038, EC 6.1.1.7). Catalysed by alanyl-tRNA synthetase: alaS (HFX_0208), alaS (HFX_2727).
  L-Arginine => L-Arginyl-tRNA(Arg). ATP + L-Arginine + tRNA(Arg) <=> AMP + Diphosphate + L-Arginyl-tRNA(Arg) (R03646, EC 6.1.1.19). Catalysed by arginyl-tRNA synthetase: argS (HFX_0309).
  L-Aspartate => L-Aspartyl-tRNA(Asn). ATP + L-Aspartate + tRNA(Asn) <=> AMP + Diphosphate + L-Aspartyl-tRNA(Asn) (R03647, EC 6.1.1.23). Catalysed by nondiscriminating aspartyl-tRNA synthetase: aspS (HFX_0640).
  L-Asparaginyl-tRNA(Asn) => L-Aspartyl-tRNA(Asn). L-Asparaginyl-tRNA(Asn) + L-Glutamate + Orthophosphate + ADP <=> L-Aspartyl-tRNA(Asn) + L-Glutamine + ATP + H2O (R04212, EC 6.3.5.6). Catalysed by aspartyl-tRNA(Asn)/glutamyl-tRNA(Gln) amidotransferase subunit A: gatA (HFX_1053); aspartyl-tRNA(Asn)/glutamyl-tRNA(Gln) amidotransferase subunit B: gatB (HFX_0646); aspartyl-tRNA(Asn)/glutamyl-tRNA(Gln) amidotransferase subunit C: gatC (HFX_1052).
  L-Cysteine => L-Cysteinyl-tRNA(Cys). ATP + L-Cysteine + tRNA(Cys) <=> AMP + Diphosphate + L-Cysteinyl-tRNA(Cys) (R03650, EC 6.1.1.16). Catalysed by cysteinyl-tRNA synthetase: cysS (HFX_1134).
  Glutaminyl-tRNA => L-Glutamyl-tRNA(Gln). Glutaminyl-tRNA + L-Glutamate + Orthophosphate + ADP <=> L-Glutamyl-tRNA(Gln) + L-Glutamine + ATP + H2O (R03905, EC 6.3.5.7). Catalysed by aspartyl-tRNA(Asn)/glutamyl-tRNA(Gln) amidotransferase subunit A: gatA; aspartyl-tRNA(Asn)/glutamyl-tRNA(Gln) amidotransferase subunit B: gatB; aspartyl-tRNA(Asn)/glutamyl-tRNA(Gln) amidotransferase subunit C: gatC; glutamyl-tRNA(Gln) amidotransferase subunit E: gatE (HFX_2898); glutamyl-tRNA(Gln) amidotransferase subunit D: gatD (HFX_2524).
  Glycine => Glycyl-tRNA(Gly). ATP + Glycine + tRNA(Gly) <=> AMP + Diphosphate + Glycyl-tRNA(Gly) (R03654, EC 6.1.1.14). Catalysed by glycyl-tRNA synthetase: glyS (HFX_0055).
  L-Histidine => L-Histidyl-tRNA(His). ATP + L-Histidine + tRNA(His) <=> AMP + Diphosphate + L-Histidyl-tRNA(His) (R03655, EC 6.1.1.21). Catalysed by histidyl-tRNA synthetase: hisS (HFX_1937).
  L-Isoleucine => L-Isoleucyl-tRNA(Ile). ATP + L-Isoleucine + tRNA(Ile) <=> AMP + Diphosphate + L-Isoleucyl-tRNA(Ile) (R03656, EC 6.1.1.5). Catalysed by isoleucyl-tRNA synthetase: ileS (HFX_1608).
  L-Leucine => L-Leucyl-tRNA. ATP + L-Leucine + tRNA(Leu) <=> AMP + Diphosphate + L-Leucyl-tRNA (R03657, EC 6.1.1.4). Catalysed by leucyl-tRNA synthetase: leuS (HFX_0417).
  L-Lysine => L-Lysyl-tRNA. ATP + L-Lysine + tRNA(Lys) <=> AMP + Diphosphate + L-Lysyl-tRNA (R03658, EC 6.1.1.6). Catalysed by lysyl-tRNA synthetase, class I: lysS (HFX_1948).
  L-Methionine => L-Methionyl-tRNA. ATP + L-Methionine + tRNA(Met) <=> AMP + Diphosphate + L-Methionyl-tRNA (R03659, EC 6.1.1.10). Catalysed by methionyl-tRNA synthetase: metG (HFX_0778).
  L-Phenylalanine => L-Phenylalanyl-tRNA(Phe). ATP + L-Phenylalanine + tRNA(Phe) <=> AMP + Diphosphate + L-Phenylalanyl-tRNA(Phe) (R03660, EC 6.1.1.20). Catalysed by phenylalanyl-tRNA synthetase alpha chain: pheS (HFX_2941); phenylalanyl-tRNA synthetase beta chain: pheT (HFX_2940).
  L-Proline => L-Prolyl-tRNA(Pro). ATP + L-Proline + tRNA(Pro) <=> AMP + Diphosphate + L-Prolyl-tRNA(Pro) (R03661, EC 6.1.1.15). Catalysed by prolyl-tRNA synthetase: proS (HFX_0845), proS (HFX_2416).
  L-Serine => L-Seryl-tRNA(Ser). ATP + L-Serine + tRNA(Ser) <=> AMP + Diphosphate + L-Seryl-tRNA(Ser) (R03662, EC 6.1.1.11). Catalysed by seryl-tRNA synthetase: serS (HFX_2014).
  L-Threonine => L-Threonyl-tRNA(Thr). ATP + L-Threonine + tRNA(Thr) <=> AMP + Diphosphate + L-Threonyl-tRNA(Thr) (R03663, EC 6.1.1.3). Catalysed by threonyl-tRNA synthetase: thrS (HFX_1775), thrS (HFX_5166).
  L-Tryptophan => L-Tryptophanyl-tRNA(Trp). ATP + L-Tryptophan + tRNA(Trp) <=> AMP + Diphosphate + L-Tryptophanyl-tRNA(Trp) (R03664, EC 6.1.1.2). Catalysed by tryptophanyl-tRNA synthetase: trpS (HFX_2945), trpS (HFX_6161).
  L-Valine => L-Valyl-tRNA(Val). ATP + L-Valine + tRNA(Val) <=> AMP + Diphosphate + L-Valyl-tRNA(Val) (R03665, EC 6.1.1.9). Catalysed by valyl-tRNA synthetase: valS (HFX_2938).
  L-Aspartate => L-Aspartyl-tRNA(Asp). tRNA(Asp) + L-Aspartate + ATP <=> L-Aspartyl-tRNA(Asp) + Diphosphate + AMP (R05577, EC 6.1.1.23). Catalysed by nondiscriminating aspartyl-tRNA synthetase: aspS.
  L-Glutamate => L-Glutamyl-tRNA(Glu). tRNA(Glu) + L-Glutamate + ATP <=> L-Glutamyl-tRNA(Glu) + Diphosphate + AMP (R05578, EC 6.1.1.17). Catalysed by glutamyl-tRNA synthetase: gltX (HFX_2736).
  L-Serine => L-Seryl-tRNA(Sec). ATP + L-Serine + tRNA(Sec) <=> AMP + Diphosphate + L-Seryl-tRNA(Sec) (R08218, EC 6.1.1.11). Catalysed by seryl-tRNA synthetase: serS.

[Other genes on the map]
  HFX_0348: tRNA-Ala [K14218]
  HFX_1161: tRNA-Ala [K14218]
  HFX_1163: tRNA-Ala [K14218]
  HFX_1821: tRNA-Ala [K14218]
  HFX_2932: tRNA-Ala [K14218]
  HFX_0140: tRNA-Arg [K14219]
  HFX_0490: tRNA-Arg [K14219]
  HFX_1173: tRNA-Arg [K14219]
  HFX_1500: tRNA-Arg [K14219]
  HFX_1873: tRNA-Arg [K14219]
  HFX_0496: tRNA-Asn [K14220]
  HFX_0497: tRNA-Asn [K14220]
  HFX_0330: tRNA-Asp [K14221]
  HFX_0331: tRNA-Asp [K14221]
  HFX_1824: tRNA-Cys [K14222]
  HFX_0011: tRNA-Gln [K14223]
  HFX_0832: tRNA-Gln [K14223]
  HFX_2831: tRNA-Glu [K14224]
  HFX_2921: tRNA-Glu [K14224]
  HFX_1027: tRNA-Gly [K14225]
  HFX_1962: tRNA-Gly [K14225]
  HFX_2590: tRNA-Gly [K14225]
  HFX_2591: tRNA-Gly [K14225]
  HFX_0275: tRNA-His [K14226]
  HFX_2361: tRNA-Ile [K14227]
  HFX_1757: tRNA-Leu [K14228]
  HFX_2272: tRNA-Leu [K14228]
  HFX_2729: tRNA-Leu [K14228]
  HFX_2790: tRNA-Leu [K14228]
  HFX_2846: tRNA-Leu [K14228]
  HFX_1781: tRNA-Lys [K14229]
  HFX_1923: tRNA-Lys [K14229]
  HFX_0499: tRNA-Met [K14230]
  HFX_0556: tRNA-Met [K14230]
  HFX_0665: tRNA-Met [K14230]
  HFX_2533: tRNA-Met [K14230]
  HFX_0461: tRNA-Phe [K14231]
  HFX_0473: tRNA-Phe [K14231]
  HFX_0268: tRNA-Pro [K14232]
  HFX_2083: tRNA-Pro [K14232]
  HFX_2505: tRNA-Pro [K14232]
  HFX_0425: tRNA-Ser [K14233]
  HFX_0614: tRNA-Ser [K14233]
  HFX_2795: tRNA-Ser [K14233]
  HFX_2806: tRNA-Ser [K14233]
  HFX_5225: tRNA-Ser [K14233]
  HFX_0929: tRNA-Thr [K14234]
  HFX_1966: tRNA-Thr [K14234]
  HFX_1969: tRNA-Thr [K14234]
  HFX_2818: tRNA-Thr [K14234]
  HFX_1287: tRNA-Trp [K14235]
  HFX_0563: tRNA-Tyr [K14236]
  HFX_1814: tRNA-Tyr [K14236]
  HFX_0476: tRNA-Val [K14237]
  HFX_2397: tRNA-Val [K14237]
  HFX_2466: tRNA-Val [K14237]
  HFX_2467: tRNA-Val [K14237]

[Compounds on the reference map, across all species]
L-Glutamate; Glycine; L-Alanine; L-Lysine; L-Aspartate; L-Arginine; L-Glutamine; L-Serine; L-Methionine; L-Tryptophan; L-Phenylalanine; L-Tyrosine; L-Cysteine; Tetrahydrofolate; L-Leucine; L-Histidine; L-Proline; L-Asparagine; L-Valine; L-Threonine; 10-Formyltetrahydrofolate; L-Isoleucine; L-Alanyl-tRNA; O-Phospho-L-serine; L-Lysyl-tRNA; L-Leucyl-tRNA; L-Arginyl-tRNA(Arg); Glutaminyl-tRNA; Glycyl-tRNA(Gly); L-Methionyl-tRNA; L-Seryl-tRNA(Ser); L-Valyl-tRNA(Val); L-Prolyl-tRNA(Pro); L-Tyrosyl-tRNA(Tyr); L-Aspartyl-tRNA(Asp); L-Glutamyl-tRNA(Glu); L-Histidyl-tRNA(His); L-Threonyl-tRNA(Thr); L-Cysteinyl-tRNA(Cys); L-Isoleucyl-tRNA(Ile); N-Formylmethionyl-tRNA; L-Asparaginyl-tRNA(Asn); L-Phenylalanyl-tRNA(Phe); L-Tryptophanyl-tRNA(Trp); L-Glutamyl-tRNA(Gln); L-Aspartyl-tRNA(Asn); L-Seryl-tRNA(Sec); L-Selenocysteinyl-tRNA(Sec); L-Pyrrolysine; O-Phosphoseryl-tRNA(Sec); O-Phosphoseryl-tRNA(Cys); L-Pyrrolysyl-tRNA(Pyl)

This pathway is Aminoacyl-tRNA biosynthesis - Haloferax mediterranei.
KEGG pathway hme00970
Class: Genetic Information Processing > Translation

[Related pathways]
  Alanine, aspartate and glutamate metabolism; Glycine, serine and threonine metabolism; Cysteine and methionine metabolism; Valine, leucine and isoleucine biosynthesis; Lysine biosynthesis; Arginine and proline metabolism; Histidine metabolism; Tryptophan metabolism; Phenylalanine, tyrosine and tryptophan biosynthesis
